Organism: Tarenaya hassleriana
Source: PlantRegMap
Method: promoter motif matches that lie in conserved elements or pass the FunTFBS conservation filter

Targets with a functional binding site (FunTFBS) (9):
LOC104798966, LOC104803213, LOC104810761, LOC104811238, LOC104819136, LOC104821489, LOC104821960, LOC104823320, LOC104827582

Targets with a motif in a conserved element (101):
LOC104798347, LOC104798543, LOC104799123, LOC104799329, LOC104799472, LOC104799847, LOC104799848, LOC104800168, LOC104800232, LOC104800948, LOC104801158, LOC104801229, LOC104801890, LOC104802174, LOC104802744, LOC104803268, LOC104803288, LOC104803849, LOC104803908, LOC104804684, LOC104804876, LOC104805959, LOC104806019, LOC104806503, LOC104806523,
LOC104806625, LOC104807001, LOC104807002, LOC104807267, LOC104807355, LOC104807835, LOC104807853, LOC104808128, LOC104808956, LOC104809944, LOC104810715, LOC104811169, LOC104811518, LOC104811784, LOC104812149, LOC104812655, LOC104812910, LOC104812982, LOC104813405, LOC104813568, LOC104813611, LOC104813994, LOC104814168, LOC104814214, LOC104814317,
LOC104814542, LOC104814737, LOC104814975, LOC104815108, LOC104815219, LOC104815349, LOC104816449, LOC104816463, LOC104817000, LOC104817200, LOC104817411, LOC104817966, LOC104818224, LOC104818287, LOC104819203, LOC104819267, LOC104819350, LOC104819575, LOC104819874, LOC104819875, LOC104820062, LOC104820192, LOC104820346, LOC104820672, LOC104820947,
LOC104821033, LOC104821041, LOC104821224, LOC104821670, LOC104821889, LOC104821913, LOC104822523, LOC104822725, LOC104822968, LOC104822985, LOC104823182, LOC104824032, LOC104824214, LOC104824409, LOC104824668, LOC104824995, LOC104825068, LOC104825837, LOC104826012, LOC104826595, LOC104826597, LOC104826683, LOC104826728, LOC104827482, LOC104827569,
TRNAY-GUA

Regulon: LOC104813184 targets
Product: bZIP transcription factor 60
